Pathway: Atrazine degradation - Leucobacter muris
KEGG pathway leu00791
Organism: Leucobacter muris (Prokaryotes > Bacteria > Actinomycetota > Leucobacter)
Projected from a reference pathway through KEGG orthologs, so not all of it need apply to this organism.
Only part of this genome's gene assignments is listed here.
Class: Metabolism > Xenobiotics biodegradation and metabolism

Reactions
- Urea => Urea-1-carboxylate. ATP + Urea + HCO3- <=> ADP + Orthophosphate + Urea-1-carboxylate (R00774, EC 6.3.4.6). Catalysed by urea/guanidine carboxylase: Leucomu_00420.
- ATP + Guanidine + HCO3- <=> ADP + Orthophosphate + Carboxyguanidine (R13626, EC 6.3.4.26). Catalysed by urea/guanidine carboxylase: Leucomu_00420.
